One subsystem of EMBL GEMs Fodinicurvata sediminis DSM 21159, a genome-scale metabolic model of Fodinicurvata sediminis DSM 21159: 5 reactions and 2 genes.
The model file names no subsystems; reactions are grouped by the subsystem or pathway that their identifiers have in BiGG, VMH, KEGG or MetaCyc, so a group may be only a fragment of its pathway.

1. Nicotinate-mononucleotide adenylyltransferase, EC 6.3.5.1
   ATP + Deamino-NAD+ + L-Glutamine + H2O → AMP + L-Glutamate + H+ + NAD+ + Diphosphate  (cytosol)
   Genes: WP_022727188.1

2. Nicotinamide ribonucleotide phosphohydrolase, EC 3.1.3.5
   H2O + NMN → Phosphate + N Ribosylnicotinamide C11H15N2O5  (cytosol)
   Genes: WP_022729352.1

3. Purine nucleoside phosphorylase, EC 2.4.2.1
   Phosphate + N Ribosylnicotinamide C11H15N2O5 ⇌ H+ + Nicotinamide + Alpha-D-Ribose 1-phosphate  (cytosol)

4. Nucleotide phosphatase, EC 2.4.2.1
   H+ + Nicotinate + Alpha-D-Ribose 1-phosphate → Phosphate + Nicotinate D-ribonucleoside  (cytosol)

5. Nicotinate D-ribonucleotide synthase (ATP), EC 2.7.1.173
   ATP + Nicotinate D-ribonucleoside → ADP + H+ + Nicotinate D-ribonucleotide  (cytosol)
   Genes: WP_022729352.1

Genes: WP_022727188.1, WP_022729352.1

Subsystem: NAD Metabolism